Organism: Marchantia polymorpha
Source: MapMan bin assignment (MapMan store resource 538)

Genes assigned to this bin (1):
- mapoly0013s0056

MapMan bin: Vesicle trafficking > multi-pathway trafficking regulation > clathrin coated vesicle (CCV) machinery > AP-4 vacuole cargo adaptor complex > medium subunit mu (AP4M)
Identifier: 22.5.1.5.3
Parent bin: Vesicle trafficking > multi-pathway trafficking regulation > clathrin coated vesicle (CCV) machinery > AP-4 vacuole cargo adaptor complex
